fatty acid β-oxidation II (peroxisome)

Organism: Dioscorea rotundata
Source: DrotundataCyc enzyme list, placed on PMN pathways by enzyme name (computationally predicted pathway/genome database)

Identifier: PWY-5136
Synonyms: fatty acid β-oxidation II (plants)
Pathway class: Fatty Acid Degradation
Part of: superpathway of glyoxylate cycle and fatty acid degradation
Linked pathways: a (2E)-2-enoyl-CoA -> fatty acid β-oxidation III (unsaturated, odd number); a 2,3,4-saturated (3S)-3-hydroxyacyl-CoA -> unsaturated, even numbered fatty acid β-oxidation
Evidence in the reference record: computational

Summary (from the reference record of this pathway):
The major site for fatty acid β-oxidation in animal cells is the mitochondrion. In plant cells, on the other side, the major sites are the peroxisome and glyoxysome (a specialized peroxisome found only in germinating seeds). The mitochondrion is also active, but is most likely reponsible only for degradation of branched-chain fatty acids. Another major difference lies in the structure of the enzymes. In animal mitochondria each enzyme of β-oxidation is a separate soluble protein. In contrast, plant peroxisomes and glyoxysomes contain multifunctional proteins (MFP) that catalyze multiple steps of the pathway. The main biochemical difference between the animal and bacterial β-oxidation pathway (see fatty acid β-oxidation I (generic)) and the plant peroxisomal counterpart lies in the first step, which converts an acyl-CoA to a (2E)-2-enoyl-CoA. In bacteria or animal mitochondria, this reaction is catalyzed by acyl-CoA dehydrogenase. The electrons removed by the oxidation pass through the respiratory chain to oxygen, generating water as the final product. In plant peroxisomes, this reaction is catalyzed by short-chain acyl-CoA oxidase. The electrons pass directly to oxygen and produce hydrogen peroxide, which is immediately cleaved by peroxisomal catalases. It is still debated whether fatty acids are activated to acyl-CoAs prior or after their transportation into peroxisomes. Two peroxisomal acyl-CoA synthetases have been recently identified and characterized from Arabidopsis thaliana [PMID 12366803]. Both enzymes are able to activate the full spectrum of fatty acids naturally found in the seed, and both genes are strongly induced during seed germination. These observations suggest that the two peroxisomal enzymes are involved in the fatty acid β-oxidation pathway.

Steps:
1. a 2,3,4-saturated fatty acid + coenzyme A + ATP => a 2,3,4-saturated fatty acyl CoA + diphosphate + AMP (EC 6.2.1; ACYLCOASYN-RXN)
   no enzyme is linked to this step in the database
2. a 2,3,4-saturated fatty acyl CoA + dioxygen => a (2E)-2-enoyl-CoA + hydrogen peroxide (EC 1.3.3.6; RXN-11026)
   enzyme: acyl-CoA oxidase, encoded by DRNTG_31981, DRNTG_33931, DRNTG_19400, DRNTG_03928, DRNTG_27834, DRNTG_30327
3. a (2E)-2-enoyl-CoA + H2O <=> a 2,3,4-saturated (3S)-3-hydroxyacyl-CoA (EC 4.2.1.17; ENOYL-COA-HYDRAT-RXN)
   enzyme: enoyl-CoA hydratase, encoded by DRNTG_34561, DRNTG_23868, DRNTG_15019, DRNTG_25828
4. a 2,3,4-saturated (3S)-3-hydroxyacyl-CoA + NAD+ <=> a 2,3,4-saturated 3-oxoacyl-CoA + NADH + H+ (EC 1.1.1.35; OHACYL-COA-DEHYDROG-RXN)
   no enzyme is linked to this step in the database
5. a 2,3,4-saturated 3-oxoacyl-CoA + coenzyme A => a 2,3,4-saturated fatty acyl CoA + acetyl-CoA (EC 2.3.1.16; KETOACYLCOATHIOL-RXN)
   enzyme: Acetyl-CoA C-acyltransferase, encoded by DRNTG_32087, DRNTG_14154

Genes (12): DRNTG_31981, DRNTG_33931, DRNTG_19400, DRNTG_03928, DRNTG_27834, DRNTG_30327, DRNTG_34561, DRNTG_23868, DRNTG_15019, DRNTG_25828, DRNTG_32087, DRNTG_14154
